Organism: Oryza sativa ssp. indica
Source: MapMan bin assignment (PLAZA 5.0)

Genes assigned to this bin (1):
- OsR498G0306870300.01

MapMan bin: Protein biosynthesis > ribosome biogenesis > large ribosomal subunit (LSU) > LSU processome > pre-60S ribosomal subunit nuclear assembly > PES-BOP1-WDR12 (PeBoW) complex > component PES
Identifier: 17.1.2.2.1.10.1
Parent bin: Protein biosynthesis > ribosome biogenesis > large ribosomal subunit (LSU) > LSU processome > pre-60S ribosomal subunit nuclear assembly > PES-BOP1-WDR12 (PeBoW) complex
